Murein Biosynthesis in Henriciella litoralis DSM 22014
Subsystem of EMBL GEMs Henriciella litoralis DSM 22014, a genome-scale metabolic model of Henriciella litoralis DSM 22014. It holds 12 reactions and 10 genes.
The model file names no subsystems; reactions are grouped by the subsystem or pathway that their identifiers have in BiGG, VMH, KEGG or MetaCyc, so a group may be only a fragment of its pathway.

1. Murein D,D-carboxypeptidase (murein5p3p) (periplasm), EC 3.4.16.4
   H2O + Two linked disacharide pentapeptide and tripeptide murein units (uncrosslinked, middle of chain) → D-Alanine + Two linked disacharide tetrapeptide and tripeptide murein units (uncrosslinked, middle of chain)  (periplasm)
   Genes: WP_084417827.1 or WP_084419125.1 or WP_084419189.1

2. Murein L,D-carboxypeptidase (murein4p3p) (periplasm), EC 3.4.17.13
   H2O + Two linked disacharide tetrapeptide and tripeptide murein units (uncrosslinked, middle of chain) → D-Alanine + Two linked disacharide tripeptide murein units (uncrosslinked, middle of chain)  (periplasm)

3. Murein polymerizing transglycosylase
   2 Undecaprenyl-diphospho-N-acetylmuramoyl-(N-acetylglucosamine)-L-ala-D-glu-meso-2,6-diaminopimeloyl-D-ala-D-ala [cytosol] → 2 H+ [cytosol] + 2 Undecaprenyl diphosphate [cytosol] + Two linked disacharide pentapeptide murein units (uncrosslinked, middle of chain) [periplasm]
   Genes: WP_084417944.1 or WP_084418125.1 or WP_084419143.1 or WP_084420075.1 or WP_084421253.1 or (WP_084417944.1 and WP_084420514.1) or (WP_084420514.1 and WP_084421253.1)

4. Murein crosslinking transpeptidase 1A:(A2pm->D-ala) (periplasm)
   Two linked disacharide pentapeptide murein units (uncrosslinked, middle of chain) → D-Alanine + Two disacharide linked murein units, pentapeptide crosslinked tetrapeptide (A2pm->D-ala) (middle of chain)  (periplasm)
   Genes: WP_084418189.1 or WP_084421253.1

5. Murein D,D-carboxypeptidase (murein5px4p) (periplasm), EC 3.4.16.4
   H2O + Two disacharide linked murein units, pentapeptide crosslinked tetrapeptide (A2pm->D-ala) (middle of chain) → D-Alanine + Two disacharide linked murein units, tetrapeptide corsslinked tetrapeptide (A2pm->D-ala) (middle of chain)  (periplasm)
   Genes: WP_084417827.1 or WP_084419125.1 or WP_084419189.1

6. Murein crosslinking transpeptidase 1B:(A2pm->A2pm) (periplasm)
   Two linked disacharide pentapeptide murein units (uncrosslinked, middle of chain) → D-Alanyl-D-alanine + Two disacharide linked murein units, pentapeptide corsslinked tripeptide (A2pm->A2pm) (middle of chain)  (periplasm)
   Genes: WP_084418189.1 or WP_084421253.1

7. Murein D,D-carboxypeptidase (murein5p5p) (periplasm), EC 3.4.16.4
   H2O + Two linked disacharide pentapeptide murein units (uncrosslinked, middle of chain) → D-Alanine + Two linked disacharide pentapeptide and tetrapeptide murein units (uncrosslinked, middle of chain)  (periplasm)
   Genes: WP_084417827.1 or WP_084419125.1 or WP_084419189.1

8. Murein D,D-carboxypeptidase (murein5p4p) (periplasm), EC 3.4.16.4
   H2O + Two linked disacharide pentapeptide and tetrapeptide murein units (uncrosslinked, middle of chain) → D-Alanine + Two linked disacharide tetrapeptide murein units (uncrosslinked, middle of chain)  (periplasm)
   Genes: WP_084417827.1 or WP_084419125.1 or WP_084419189.1

9. Murein L,D-carboxypeptidase (murein4p4p) (periplasm), EC 3.4.17.13
   H2O + Two linked disacharide tetrapeptide murein units (uncrosslinked, middle of chain) → D-Alanine + Two linked disacharide tetrapeptide and tripeptide murein units (uncrosslinked, middle of chain)  (periplasm)

10. Murein polymerizing transglycosylase 2 (three linked units)
   Undecaprenyl-diphospho-N-acetylmuramoyl-(N-acetylglucosamine)-L-ala-D-glu-meso-2,6-diaminopimeloyl-D-ala-D-ala [cytosol] + Two linked disacharide pentapeptide murein units (uncrosslinked, middle of chain) [periplasm] → H+ [cytosol] + Undecaprenyl diphosphate [cytosol] + Three linked disacharide pentapeptide murein units (uncrosslinked, middle of chain) [periplasm]
   Genes: WP_084417944.1 or WP_084421253.1 or (WP_084417944.1 and WP_084420514.1) or (WP_084420514.1 and WP_084421253.1)

11. Murein crosslinking transpeptidase 1A:(A2pm->D-ala) (periplasm)
   Three linked disacharide pentapeptide murein units (uncrosslinked, middle of chain) → 2 D-Alanine + Three disacharide linked murein units (pentapeptide crosslinked tetrapeptide (A2pm->D-ala) tetrapeptide corsslinked tetrapeptide (A2pm->D-ala)) (middle of chain)  (periplasm)
   Genes: WP_084418189.1 or WP_084421253.1

12. Murein D,D-carboxypeptidase (murein5px4px4p) (periplasm), EC 3.4.16.4
   H2O + Three disacharide linked murein units (pentapeptide crosslinked tetrapeptide (A2pm->D-ala) tetrapeptide corsslinked tetrapeptide (A2pm->D-ala)) (middle of chain) → D-Alanine + Three disacharide linked murein units (tetrapeptide crosslinked tetrapeptide (A2pm->D-ala) & tetrapeptide corsslinked tetrapeptide (A2pm->D-ala)) (middle of chain)  (periplasm)
   Genes: WP_084417827.1 or WP_084419125.1 or WP_084419189.1